# Carbon fixation pathways in prokaryotes - Erwinia tracheiphila
KEGG pathway etp00720
Organism: Erwinia tracheiphila (Prokaryotes > Bacteria > Enterobacteria > Erwinia)
The steps and any description are KEGG's general ones. This genome's genes are matched to them by orthology.
Only part of this genome's gene assignments is listed here.
Class: Metabolism > Energy metabolism

[Phosphate acetyltransferase-acetate kinase pathway, acetyl-CoA => acetate (module M00579, complete in this genome)]
Step 1: Acetyl-CoA <=> Acetyl phosphate. Acetyl-CoA + Orthophosphate <=> CoA + Acetyl phosphate (R00230, EC 2.3.1.8). Catalysed by phosphate acetyltransferase: pta (LU633_17435).
Step 2: Acetyl phosphate <=> Acetate. ATP + Acetate <=> ADP + Acetyl phosphate (R00315, EC 2.7.2.1). Catalysed by acetate kinase: ackA (LU633_17430).

[Reductive citrate cycle (Arnon-Buchanan cycle) (module M00173, partly present)]
Step 1: Acetyl-CoA => Pyruvate. Reaction R01196 or R10866.
Step 2: Pyruvate => Phosphoenolpyruvate. ATP + Pyruvate + H2O <=> AMP + Phosphoenolpyruvate + Orthophosphate (R00199, EC 2.7.9.2). Catalysed by pyruvate, water dikinase: ppsA (LU633_14235).
Step 3: Phosphoenolpyruvate => Oxaloacetate. Orthophosphate + Oxaloacetate <=> H2O + Phosphoenolpyruvate + CO2 (R00345, EC 4.1.1.31). Catalysed by phosphoenolpyruvate carboxylase: ppc (LU633_23865).
Step 4: Oxaloacetate => (S)-Malate. (S)-Malate + NAD+ <=> Oxaloacetate + NADH + H+ (R00342, EC 1.1.1.37). Catalysed by malate dehydrogenase: mdh (LU633_03655).
Step 5: (S)-Malate <=> Fumarate. (S)-Malate <=> Fumarate + H2O (R01082, EC 4.2.1.2). Catalysed by fumarate hydratase D: LU633_10415; fumarate hydratase, class I: LU633_05370; fumarate hydratase, class II: fumC (LU633_12745).
Step 6: Fumarate <=> Succinate. Quinone + Succinate <=> Hydroquinone + Fumarate (R02164, EC 1.3.5.1). Catalysed by succinate dehydrogenase flavoprotein subunit: sdhA (LU633_08965); succinate dehydrogenase iron-sulfur subunit: LU633_08970; succinate dehydrogenase cytochrome b subunit: sdhC (LU633_08955); succinate dehydrogenase membrane anchor subunit: sdhD (LU633_08960); succinate dehydrogenase flavoprotein subunit: frdA (LU633_21980); succinate dehydrogenase iron-sulfur subunit: LU633_21985; succinate dehydrogenase subunit C: frdC (LU633_21990); succinate dehydrogenase subunit D: frdD (LU633_21995). Alternatively: Succinate + NAD+ <=> Fumarate + NADH + H+ (R00402, EC 1.3.1.6). Catalysed by fumarate reductase (NADH): LU633_10705.
Step 7: Succinate => Succinyl-CoA. ATP + Succinate + CoA <=> ADP + Orthophosphate + Succinyl-CoA (R00405, EC 6.2.1.5). Catalysed by succinyl-CoA synthetase alpha subunit: sucD (LU633_08990); succinyl-CoA synthetase beta subunit: sucC (LU633_08985).
Step 8: Succinyl-CoA => 2-Oxoglutarate. Reaction R01197.
Step 9: 2-Oxoglutarate => Isocitrate. Isocitrate + NADP+ <=> 2-Oxoglutarate + CO2 + NADPH + H+ (R00267, EC 1.1.1.42). Catalysed by isocitrate dehydrogenase: icd (LU633_10270).
Step 10: Isocitrate => cis-Aconitate. Isocitrate <=> cis-Aconitate + H2O (R01900, EC 4.2.1.3). Catalysed by aconitate hydratase 2 / 2-methylisocitrate dehydratase: acnB (LU633_04770).
Step 11: cis-Aconitate => Citrate. Citrate <=> cis-Aconitate + H2O (R01325, EC 4.2.1.3). Catalysed by aconitate hydratase 2 / 2-methylisocitrate dehydratase: acnB.
Step 12: Citrate => (3S)-Citryl-CoA. Reaction R01322.
Step 13: (3S)-Citryl-CoA => Oxaloacetate + Acetyl-CoA. Reaction R00354.

[Further reactions]
- Acetyl-CoA => Malonyl-CoA. ATP + Acetyl-CoA + HCO3- <=> ADP + Orthophosphate + Malonyl-CoA (R00742, EC 6.4.1.2). Catalysed by acetyl-CoA carboxylase, biotin carboxylase subunit: accC (LU633_03535); acetyl-CoA carboxylase carboxyl transferase subunit alpha: accA (LU633_05085); acetyl-CoA carboxylase carboxyl transferase subunit beta: accD (LU633_17530); acetyl-CoA carboxylase biotin carboxyl carrier protein: accB (LU633_03540).
- 10-Formyltetrahydrofolate => 5,10-Methenyltetrahydrofolate. 5,10-Methenyltetrahydrofolate + H2O <=> 10-Formyltetrahydrofolate + H+ (R01655, EC 3.5.4.9). Catalysed by methylenetetrahydrofolate dehydrogenase (NADP+) / methenyltetrahydrofolate cyclohydrolase: folD (LU633_09640).
- 5,10-Methenyltetrahydrofolate => 5,10-Methylenetetrahydrofolate. 5,10-Methylenetetrahydrofolate + NADP+ <=> 5,10-Methenyltetrahydrofolate + NADPH (R01220, EC 1.5.1.5). Catalysed by methylenetetrahydrofolate dehydrogenase (NADP+) / methenyltetrahydrofolate cyclohydrolase: folD.
- 5,10-Methylenetetrahydrofolate => 5-Methyltetrahydrofolate. 5-Methyltetrahydrofolate + NAD+ <=> 5,10-Methylenetetrahydrofolate + NADH + H+ (R07168, EC 1.5.1.54). Catalysed by methylenetetrahydrofolate reductase (NADH): metF (LU633_23870).
- Acetate => Acetyl-CoA. ATP + Acetate + CoA <=> AMP + Diphosphate + Acetyl-CoA (R00235, EC 6.2.1.1). Catalysed by acetyl-CoA synthetase: acs (LU633_02025).

[Modules complete in this genome]
- Phosphate acetyltransferase-acetate kinase pathway, acetyl-CoA => acetate (M00579)
